Protein lipoylation via exogenous pathway in Candidatus Phytoplasma pini

Class: Protein modification. Proteins placed by automatic annotation (unreviewed entries).

Sub-pathway: protein N(6)-(lipoyl)lysine from lipoate
Step 1 of 2: lipoate--protein ligase (EC 6.3.1.20). Genes: lplA (MDPP_00207, A0A559KJG6)
  L-lysyl-[lipoyl-carrier protein] + (R)-lipoate + ATP = N(6)-[(R)-lipoyl]-L-lysyl-[lipoyl-carrier protein] + AMP + diphosphate + H(+) [RHEA:49288]
